One subsystem of EMBL GEMs Taylorella equigenitalis ATCC 35865, a genome-scale metabolic model of Taylorella equigenitalis ATCC 35865: 3 reactions and 2 genes.
The model file names no subsystems; reactions are grouped by the subsystem or pathway that their identifiers have in BiGG, VMH, KEGG or MetaCyc, so a group may be only a fragment of its pathway.

- Acetyl-CoA + H2O + 2,3,4,5-Tetrahydrodipicolinate → CoA + N-Acetyl-L-2-amino-6-oxopimelate in the cytosol. L-2,3,4,5-tetrahydrodipicolinate N2-acetyltransferase (EC 2.3.1.89), encoded by EL142_RS01890 [WP_013522167_1].
- L-Glutamate + N-Acetyl-L-2-amino-6-oxopimelate ⇌ 2-Oxoglutarate + N6-Acetyl-LL-2,6-diaminoheptanedioate in the cytosol. E N-acetyl-L,L-diaminopimelate aminotransferase (EC 2.6.1.-), encoded by EL142_RS07795 [WP_014840670_1].
- H2O + N6-Acetyl-LL-2,6-diaminoheptanedioate ⇌ LL-2,6-Diaminoheptanedioate + Acetate in the cytosol. N-acetyl-L,L-diaminopimelate deacetylase (EC 3.5.1.47), no gene assigned.

Genes: EL142_RS07795, EL142_RS01890

Subsystem: Lysine biosynthesis